One subsystem of EMBL GEMs Mycobacterium mantenii DSM 45255, a genome-scale metabolic model of Mycobacterium mantenii DSM 45255: 4 reactions and 9 genes.
The model file names no subsystems; reactions are grouped by the subsystem or pathway that their identifiers have in BiGG, VMH, KEGG or MetaCyc, so a group may be only a fragment of its pathway.

1. 2-oxoglutarate synthase (rev), EC 1.2.7.3
   2-Oxoglutarate + CoA + H+ + Oxidized ferredoxin → CO2 + Succinyl-CoA + Reduced ferredoxin  (cytosol)

2. Pyruvate carboxylase, EC 6.4.1.1
   ATP + Bicarbonate + Pyruvate → ADP + H+ + Oxaloacetate + Phosphate  (cytosol)
   Genes: WP_083092647.1 or WP_083095613.1 or WP_083096368.1 or WP_083099304.1

3. Pyruvate dehydrogenase (dihydrolipoamide dehydrogenase) reversible, EC 1.8.1.4
   NAD+ + Dihydrolipoamide → H+ + NADH + Lipoamide  (cytosol)
   Genes: WP_083093980.1 or WP_083095008.1 or WP_083099083.1 or (WP_083093924.1 and WP_083098782.1)

4. Oxoglutarate dehydrogenase (lipoamide), EC 1.2.4.2
   2-Oxoglutarate + H+ + Lipoamide ⇌ CO2 + S Succinyldihydrolipoamide  (cytosol)

Genes: WP_083092647.1, WP_083095613.1, WP_083096368.1, WP_083099304.1, WP_083093980.1, WP_083095008.1, WP_083099083.1, WP_083093924.1, WP_083098782.1

Subsystem: TCA cycle